gondoate biosynthesis (anaerobic) in Enterocloster clostridioformis
Subsystem of YL32 (AGStecher/OMM12-Resource), a genome-scale metabolic model of Enterocloster clostridioformis. It holds 56 reactions and 7 genes.

reaction | equation | compartment | EC | gene rule | PMID
rxn05324_c0: Dodecanoyl-[acyl-carrier protein]:malonyl-CoA C-acyltransferase(decarboxylating, oxoacyl- and enoyl-reducing) | H+ + NADH + (2E)-Dodecenoyl-[acp] → NAD + Dodecanoyl-ACP | cytosol | 1.3.1.9 | QQQ98171_1 or QQQ99480_1 or QQR01172_1 | -
rxn05345_c0: dodecanoyl-[acyl-carrier-protein]:malonyl-[acyl-carrier-protein] C-acyltransferase (decarboxylating) | H+ + Dodecanoyl-ACP + Malonyl-acyl-carrierprotein- → CO2 + 3-oxotetradecanoyl-acp + ACP | cytosol | 2.3.1.179, 2.3.1.41 | QQQ98174_1 or QQQ99480_1 or QQR01172_1 or QQR04041_1 | -
rxn05342_c0: (3R)-3-Hydroxytetradecanoyl-[acyl-carrier-protein]:NADP+ oxidoreductase | NADP + HMA ⇌ H+ + NADPH + 3-oxotetradecanoyl-acp | cytosol | 1.1.1.100 | QQQ98173_1 or QQQ99480_1 or QQR01172_1 | -
rxn05329_c0: (3R)-3-Hydroxybutanoyl-[acyl-carrier-protein] hydro-lyase | (R)-3-Hydroxybutanoyl-[acyl-carrier protein] → H2O + But-2-enoyl-[acyl-carrier protein] | cytosol | 4.2.1.59, 4.2.1.58, 4.2.1.60, 4.2.1.61 | QQQ98176_1 | -
rxn05322_c0: Butyryl-[acyl-carrier protein]:malonyl-CoA C-acyltransferase(decarboxylating, oxoacyl- and enoyl-reducing) | H+ + NADH + But-2-enoyl-[acyl-carrier protein] → NAD + Butyryl-ACP | cytosol | 1.3.1.9 | QQQ98171_1 or QQQ99480_1 or QQR01172_1 | -
rxn05346_c0: butyryl-[acyl-carrier protein]:malonyl-[acyl-carrier-protein] C-acyltransferase (decarboxylating) | H+ + Butyryl-ACP + Malonyl-acyl-carrierprotein- → CO2 + 3-Oxohexanoyl-[acp] + ACP | cytosol | 2.3.1.179, 2.3.1.41 | QQQ98174_1 or QQQ99480_1 or QQR01172_1 or QQR04041_1 | -
rxn05337_c0: (3R)-3-Hydroxyhexanoyl-[acyl-carrier-protein]:NADP+ oxidoreductase | NADP + D-3-Hydroxyhexanoyl-[acp] ⇌ H+ + NADPH + 3-Oxohexanoyl-[acp] | cytosol | 1.1.1.100 | QQQ98173_1 or QQQ99480_1 or QQR01172_1 | -
rxn07981_c0: 3-hydroxyacyl-[acyl-carrier-protein] dehydratase (n-C4:0) | (R)-3-Hydroxyacyl-[acyl-carrier protein] ⇌ H2O + But-2-enoyl-[acyl-carrier protein] | cytosol | 4.2.1.59, 4.2.1.58, 4.2.1.60, 4.2.1.61 | QQQ98176_1 | -
rxn05330_c0: (3R)-3-Hydroxybutanoyl-[acyl-carrier-protein] hydro-lyase | D-3-Hydroxyhexanoyl-[acp] ⇌ H2O + (2E)-Hexenoyl-[acp] | cytosol | 2.3.1.86 | QQQ98176_1 or QQQ99480_1 or QQR01172_1 | -
rxn05326_c0: Hexanoyl-[acyl-carrier protein]:malonyl-CoA C-acyltransferase(decarboxylating, oxoacyl- and enoyl-reducing) | H+ + NADH + (2E)-Hexenoyl-[acp] → NAD + Hexanoyl-ACP | cytosol | 1.3.1.9 | QQQ98171_1 or QQQ99480_1 or QQR01172_1 | -
rxn05350_c0: hexanoyl-[acyl-carrier protein]:malonyl-[acyl-carrier-protein] C-acyltransferase (decarboxylating) | H+ + Hexanoyl-ACP + Malonyl-acyl-carrierprotein- → CO2 + 3-oxooctanoyl-acp + ACP | cytosol | 2.3.1.179, 2.3.1.41 | QQQ98174_1 or QQQ99480_1 or QQR01172_1 or QQR04041_1 | -
rxn05341_c0: (3R)-3-Hydroxyoctanoyl-[acyl-carrier-protein]:NADP+ oxidoreductase | NADP + (R)-3-Hydroxyoctanoyl-[acyl-carrier protein] ⇌ H+ + NADPH + 3-oxooctanoyl-acp | cytosol | 1.1.1.100 | QQQ98173_1 or QQQ99480_1 or QQR01172_1 | -
rxn05332_c0: (3R)-3-Hydroxypalmitoyl-[acyl-carrier-protein] hydro-lyase | R-3-hydroxypalmitoyl-acyl-carrierprotein- ⇌ H2O + (2E)-Hexadecenoyl-[acp] | cytosol | 2.3.1.86 | QQQ98176_1 or QQQ99480_1 or QQR01172_1 | -
rxn05328_c0: Hexadecanoyl-[acyl-carrier protein]:malonyl-CoA C-acyltransferase(decarboxylating, oxoacyl- and enoyl-reducing) | H+ + NADH + (2E)-Hexadecenoyl-[acp] → NAD + hexadecanoyl-acp | cytosol | 1.3.1.9 | QQQ98171_1 or QQQ99480_1 or QQR01172_1 | -
rxn08392_c0: trans hexadecenoyl-[acp] reductase | H+ + NADH + (2E)-Hexadecenoyl-[acp] → NAD + Palmitoyl-ACP | cytosol | 1.3.1.9 | QQQ98171_1 | -
rxn08001_c0: 3-oxoacyl-[acyl-carrier-protein] synthase (n-C18:0) | H+ + Malonyl-acyl-carrierprotein- + Palmitoyl-ACP → CO2 + ACP + 3-Oxooctadecanoyl-[acyl-carrier protein] | cytosol | 2.3.1.179, 2.3.1.41 | QQQ98174_1 | -
rxn07992_c0: 3-oxoacyl-[acyl-carrier-protein] reductase (n-C18:0) | H+ + NADPH + 3-Oxooctadecanoyl-[acyl-carrier protein] ⇌ NADP + R-3-Hydroxyoctadecanoyl-acyl-carrierprotein- | cytosol | 1.1.1.100 | QQQ98173_1 | -
rxn07979_c0: 3-hydroxyacyl-[acyl-carrier-protein] dehydratase (n-C18:0) | R-3-Hydroxyoctadecanoyl-acyl-carrierprotein- → H2O + trans-octadec-2-enoyl-[acyl-carrier protein] | cytosol | 4.2.1.59, 4.2.1.58, 4.2.1.60, 4.2.1.61 | QQQ98176_1 | -
rxn05334_c0: (3R)-3-Hydroxybutanoyl-[acyl-carrier-protein] hydro-lyase | (R)-3-Hydroxyoctanoyl-[acyl-carrier protein] → H2O + (2E)-Octenoyl-[acp] | cytosol | 2.3.1.86 | QQQ98176_1 or QQQ99480_1 or QQR01172_1 | -
rxn05325_c0: Octanoyl-[acyl-carrier protein]:malonyl-CoA C-acyltransferase(decarboxylating, oxoacyl- and enoyl-reducing) | H+ + NADH + (2E)-Octenoyl-[acp] → NAD + Octanoyl-ACP | cytosol | 1.3.1.9 | QQQ98171_1 or QQQ99480_1 or QQR01172_1 | -
rxn05343_c0: Octanoyl-[acyl-carrier protein]:malonyl-[acyl-carrier-protein] C-acyltransferase (decarboxylating) | H+ + Octanoyl-ACP + Malonyl-acyl-carrierprotein- → CO2 + 3-oxodecanoyl-acp + ACP | cytosol | 2.3.1.179, 2.3.1.41 | QQQ98174_1 or QQQ99480_1 or QQR01172_1 or QQR04041_1 | -
rxn05338_c0: (3R)-3-Hydroxydecanoyl-[acyl-carrier-protein]:NADP+ oxidoreductase | H+ + NADPH + 3-oxodecanoyl-acp → NADP + (R)-3-Hydroxydecanoyl-[acyl-carrier protein] | cytosol | 1.1.1.100 | QQQ98173_1 or QQQ99480_1 or QQR01172_1 | -
rxn05333_c0: (3R)-3-Hydroxybutanoyl-[acyl-carrier-protein] hydro-lyase | (R)-3-Hydroxydecanoyl-[acyl-carrier protein] ⇌ H2O + (2E)-Decenoyl-[acp] | cytosol | 2.3.1.86 | QQQ98176_1 or QQQ99480_1 or QQR01172_1 | -
rxn05327_c0: Decanoyl-[acyl-carrier protein]:malonyl-CoA C-acyltransferase(decarboxylating, oxoacyl- and enoyl-reducing) | H+ + NADH + (2E)-Decenoyl-[acp] → NAD + Decanoyl-ACP | cytosol | 1.3.1.9 | QQQ98171_1 or QQQ99480_1 or QQR01172_1 | -
rxn05348_c0: Decanoyl-[acyl-carrier protein]:malonyl-[acyl-carrier-protein] C-acyltransferase (decarboxylating) | H+ + Decanoyl-ACP + Malonyl-acyl-carrierprotein- → CO2 + 3-oxododecanoyl-acp + ACP | cytosol | 2.3.1.179, 2.3.1.41 | QQQ98174_1 or QQQ99480_1 or QQR01172_1 or QQR04041_1 | -
rxn05340_c0: (3R)-3-Hydroxydodecanoyl-[acyl-carrier-protein]:NADP+ oxidoreductase | NADP + D-3-Hydroxydodecanoyl-[acp] ⇌ H+ + NADPH + 3-oxododecanoyl-acp | cytosol | 1.1.1.100 | QQQ98173_1 or QQQ99480_1 or QQR01172_1 | -
rxn05335_c0: (3R)-3-Hydroxypalmitoyl-[acyl-carrier-protein] hydro-lyase | HMA ⇌ H2O + (2E)-Tetradecenoyl-[acp] | cytosol | 2.3.1.86 | QQQ98176_1 or QQQ99480_1 or QQR01172_1 | -
rxn05323_c0: Tetradecanoyl-[acyl-carrier protein]:malonyl-CoA C-acyltransferase(decarboxylating, oxoacyl- and enoyl-reducing) | H+ + NADH + (2E)-Tetradecenoyl-[acp] → NAD + Myristoyl-ACP | cytosol | 1.3.1.9 | QQQ98171_1 or QQQ99480_1 or QQR01172_1 | -
rxn05344_c0: Tetradecanoyl-[acyl-carrier protein]:malonyl-[acyl-carrier-protein] C-acyltransferase (decarboxylating) | H+ + Myristoyl-ACP + Malonyl-acyl-carrierprotein- → CO2 + 3-oxohexadecanoyl-acp + ACP | cytosol | 2.3.1.179, 2.3.1.41 | QQQ98174_1 or QQQ99480_1 or QQR01172_1 or QQR04041_1 | -
rxn05336_c0: (3R)-3-Hydroxypalmitoyl-[acyl-carrier-protein]:NADP+ oxidoreductase | NADP + R-3-hydroxypalmitoyl-acyl-carrierprotein- ⇌ H+ + NADPH + 3-oxohexadecanoyl-acp | cytosol | 1.1.1.100 | QQQ98173_1 or QQQ99480_1 or QQR01172_1 | -
rxn05339_c0: (3R)-3-Hydroxybutanoyl-[acyl-carrier protein]:NADP+ oxidoreductase | NADP + (R)-3-Hydroxybutanoyl-[acyl-carrier protein] ⇌ H+ + NADPH + Acetoacetyl-ACP | cytosol | 1.1.1.100 | QQQ98173_1 or QQQ99480_1 or QQR01172_1 | -
rxn05347_c0: Acyl-[acyl-carrier-protein]:malonyl-[acyl-carrier-protein] C-acyltransferase (decarboxylating) | H+ + Malonyl-acyl-carrierprotein- + Acetyl-ACP → CO2 + Acetoacetyl-ACP + ACP | cytosol | 2.3.1.179, 2.3.1.41 | QQQ98174_1 or QQQ99480_1 or QQR01172_1 or QQR04041_1 | -
rxn05994_c0: acyl-[acyl-carrier-protein]:NAD+ oxidoreductase | H+ + NADH + trans-2,3-Dehydroacyl-[acyl-carrier protein] → NAD + Acyl-[acyl-carrier protein] | cytosol | 1.3.1.9 | QQQ98171_1 | -
rxn06698_c0: (3R)-3-Hydroxypalmitoyl-[acyl-carrier protein] hydro-lyase | R-3-hydroxypalmitoyl-acyl-carrierprotein- ⇌ H2O + 2-Hexadecenoyl-[acyl-carrier protein] | cytosol | 4.2.1.59, 4.2.1.58, 4.2.1.60, 4.2.1.61 | QQQ98176_1 | -
rxn07579_c0: rxn07579 | H+ + NADH + (2E)-Octadecenoyl-[acp] → NAD + Stearoyl-[acyl-carrier protein] | cytosol | 1.3.1.9 | QQQ98171_1 | -
rxn07997_c0: 3-oxoacyl-[acyl-carrier-protein] synthase (n-C12:1) | H+ + Malonyl-acyl-carrierprotein- + cis-dec-3-enoyl-[acyl-carrier protein] → CO2 + ACP + 3-oxo-cis-dodec-5-enoyl-[acyl-carrier protein] | cytosol | 2.3.1.179, 2.3.1.41 | QQQ98174_1 | -
rxn07987_c0: 3-oxoacyl-[acyl-carrier-protein] reductase (n-C12:1) | H+ + NADPH + 3-oxo-cis-dodec-5-enoyl-[acyl-carrier protein] ⇌ NADP + (R)-3-hydroxy-cis-dodec-5-enoyl-[acyl-carrier protein] | cytosol | 1.1.1.100 | QQQ98173_1 | -
rxn07976_c0: 3-hydroxyacyl-[acyl-carrier-protein] dehydratase (n-C12:1) | (R)-3-hydroxy-cis-dodec-5-enoyl-[acyl-carrier protein] → H2O + trans-3-cis-5-dodecenoyl-[acyl-carrier protein] | cytosol | 4.2.1.59, 4.2.1.58, 4.2.1.60, 4.2.1.61 | QQQ98176_1 | -
rxn08386_c0: enoyl-[acyl-carrier-protein] reductase (NADH) (n-C12:1) | H+ + NADH + trans-3-cis-5-dodecenoyl-[acyl-carrier protein] ⇌ NAD + cis-dodec-5-enoyl-[acyl-carrier protein] | cytosol | 1.3.1.9 | QQQ98171_1 | -
rxn07998_c0: 3-oxoacyl-[acyl-carrier-protein] synthase (n-C14:1) | H+ + Malonyl-acyl-carrierprotein- + cis-dodec-5-enoyl-[acyl-carrier protein] → CO2 + ACP + 3-oxo-cis-myristol-7-eoyl-[acyl-carrier protein] | cytosol | 2.3.1.179, 2.3.1.41 | QQQ98174_1 | -
rxn07989_c0: 3-oxoacyl-[acyl-carrier-protein] reductase (n-C14:1) | H+ + NADPH + 3-oxo-cis-myristol-7-eoyl-[acyl-carrier protein] ⇌ NADP + (R)-3-hydroxy-cis-myristol-7-eoyl-[acyl-carrier protein] | cytosol | 1.1.1.100 | QQQ98173_1 | -
rxn07977_c0: 3-hydroxyacyl-[acyl-carrier-protein] dehydratase (n-C14:1) | (R)-3-hydroxy-cis-myristol-7-eoyl-[acyl-carrier protein] → H2O + trans-3-cis-7-myristoleoyl-[acyl-carrier protein] | cytosol | 4.2.1.59, 4.2.1.58, 4.2.1.60, 4.2.1.61 | QQQ98176_1 | -
rxn08390_c0: enoyl-[acyl-carrier-protein] reductase (NADH) (n-C14:1) | H+ + NADH + trans-3-cis-7-myristoleoyl-[acyl-carrier protein] ⇌ NAD + Tetradecenoyl-ACP | cytosol | 1.3.1.9 | QQQ98171_1 | -
rxn08000_c0: 3-oxoacyl-[acyl-carrier-protein] synthase (n-C16:1) | H+ + Malonyl-acyl-carrierprotein- + Tetradecenoyl-ACP → CO2 + ACP + 3-oxo-cis-palm-9-eoyl-[acyl-carrier protein] | cytosol | 2.3.1.179, 2.3.1.41 | QQQ98174_1 | -
rxn07991_c0: 3-oxoacyl-[acyl-carrier-protein] reductase (n-C16:1) | H+ + NADPH + 3-oxo-cis-palm-9-eoyl-[acyl-carrier protein] ⇌ NADP + (R)-3-hydroxy-cis-palm-9-eoyl-[acyl-carrier protein] | cytosol | 1.1.1.100 | QQQ98173_1 | -
rxn07978_c0: 3-hydroxyacyl-[acyl-carrier-protein] dehydratase (n-C16:1) | (R)-3-hydroxy-cis-palm-9-eoyl-[acyl-carrier protein] → H2O + trans-3-cis-9-palmitoleoyl-[acyl-carrier protein] | cytosol | 4.2.1.59, 4.2.1.58, 4.2.1.60, 4.2.1.61 | QQQ98176_1 | -
rxn08394_c0: enoyl-[acyl-carrier-protein] reductase (NADH) (n-C16:1) | H+ + NADH + trans-3-cis-9-palmitoleoyl-[acyl-carrier protein] ⇌ NAD + Hexadecenoyl-ACP | cytosol | 1.3.1.9 | QQQ98171_1 | -
rxn08002_c0: 3-oxoacyl-[acyl-carrier-protein] synthase (n-C18:1) | H+ + Malonyl-acyl-carrierprotein- + Hexadecenoyl-ACP → CO2 + ACP + 3-oxo-cis-vacc-11-enoyl-[acyl-carrier protein] | cytosol | 2.3.1.179, 2.3.1.41 | QQQ98174_1 | -
rxn07993_c0: 3-oxoacyl-[acyl-carrier-protein] reductase (n-C18:1) | H+ + NADPH + 3-oxo-cis-vacc-11-enoyl-[acyl-carrier protein] ⇌ NADP + (R)-3-hydroxy-cis-vacc-11-enoyl-[acyl-carrier protein] | cytosol | 1.1.1.100 | QQQ98173_1 | -
rxn07980_c0: 3-hydroxyacyl-[acyl-carrier-protein] dehydratase (n-C18:1) | (R)-3-hydroxy-cis-vacc-11-enoyl-[acyl-carrier protein] → H2O + trans-3-cis-11-vacceoyl-[acyl-carrier protein] | cytosol | 4.2.1.59, 4.2.1.58, 4.2.1.60, 4.2.1.61 | QQQ98176_1 | -
rxn08398_c0: enoyl-[acyl-carrier-protein] reductase (NADH) (n-C18:1) | H+ + NADH + trans-3-cis-11-vacceoyl-[acyl-carrier protein] ⇌ NAD + Octadecenoyl-ACP | cytosol | 1.3.1.9 | QQQ98171_1 | -
rxn13667_c0: b-ketoacyl synthetase (Iso-C14:0) | 12 H+ + 8 NADPH + 4 Malonyl-acyl-carrierprotein- + Iso-C6:0 ACP → 4 H2O + 4 CO2 + 8 NADP + 4 ACP + Iso-C14:0 ACP | cytosol | 2.3.1.179, 2.3.1.41 | QQQ98174_1 | -
rxn13668_c0: b-ketoacyl synthetase (Iso-C15:0) | 12 H+ + 8 NADPH + 4 Malonyl-acyl-carrierprotein- + Iso-C7:0 ACP → 4 H2O + 4 CO2 + 8 NADP + 4 ACP + iso-C15:0 ACP | cytosol | 2.3.1.179, 2.3.1.41 | QQQ98174_1 | -
rxn13669_c0: b-ketoacyl synthetase (C15:0) | 15 H+ + 10 NADPH + 5 Malonyl-acyl-carrierprotein- + Fatty Acid (n-C5:0 ACP) → 5 H2O + 5 CO2 + 10 NADP + 5 ACP + pentadecanoyl-ACP (n-C15:0ACP) | cytosol | 2.3.1.179, 2.3.1.41 | QQQ98174_1 | -
rxn13671_c0: b-ketoacyl synthetase (Iso-C16:0) | 15 H+ + 10 NADPH + 5 Malonyl-acyl-carrierprotein- + Iso-C6:0 ACP → 5 H2O + 5 CO2 + 10 NADP + 5 ACP + Iso-C16:0 ACP | cytosol | 2.3.1.179, 2.3.1.41 | QQQ98174_1 | -
rxn13673_c0: b-ketoacyl synthetase (C17:0) | 18 H+ + 12 NADPH + 6 Malonyl-acyl-carrierprotein- + Fatty Acid (n-C5:0 ACP) → 6 H2O + 6 CO2 + 12 NADP + 6 ACP + heptadecanoyl-ACP (n-C17:0ACP) | cytosol | 2.3.1.179, 2.3.1.41 | QQQ98174_1 | -

Genes: QQQ98171_1, QQQ99480_1, QQR01172_1, QQQ98176_1, QQQ98173_1, QQQ98174_1, QQR04041_1